Organism: Photorhabdus temperata J3. Proteins placed by automatic annotation (unreviewed entries).

Sub-pathway: UDP-4-deoxy-4-formamido-beta-L-arabinose from UDP-alpha-D-glucuronate
Step 1 of 3: UDP-4-amino-4-deoxy-L-arabinose formyltransferase (EC 2.1.2.13); UDP-glucuronic acid oxidase (UDP-4-keto-hexauronic acid decarboxylating) (EC 1.1.1.305). Genes: arnA (O185_05625, U7R1U9)
  UDP-4-amino-4-deoxy-beta-L-arabinose + (6R)-10-formyltetrahydrofolate = UDP-4-deoxy-4-formamido-beta-L-arabinose + (6S)-5,6,7,8-tetrahydrofolate + H(+) [RHEA:24706]
  UDP-alpha-D-glucuronate + NAD(+) = UDP-beta-L-threo-pentopyranos-4-ulose + CO2 + NADH [RHEA:24702]
Step 2 of 3: UDP-4-amino-4-deoxy-L-arabinose aminotransferase (EC 2.6.1.87). Genes: arnB (O185_05635, U7R2Z1)
  UDP-4-amino-4-deoxy-beta-L-arabinose + 2-oxoglutarate = UDP-beta-L-threo-pentopyranos-4-ulose + L-glutamate [RHEA:24710]

Pathway: UDP-4-deoxy-4-formamido-beta-L-arabinose biosynthesis (nucleotide-sugar biosynthesis) in Photorhabdus temperata J3.
